One subsystem of ecModel (Yeast-Species-GEMs, ec_Zygosaccharomyces_rouxii_GEM), a genome-scale metabolic model of Zygosaccharomyces rouxii: 78 reactions and 31 genes.

1. malate synthase, EC 2.3.3.9
   acetyl-CoA + glyoxylate + H2O → (S)-malate + coenzyme A + H+  (peroxisome)
   Genes: C5DSE8_ZYGRC

2. malate dehydrogenase, peroxisomal, EC 1.1.1.37
   (S)-malate + NAD → H+ + NADH + oxaloacetate  (peroxisome)
   Genes: C5DQ43_ZYGRC

3. citrate synthase, peroxisomal, EC 2.3.3.16
   acetyl-CoA + H2O + oxaloacetate → citrate + coenzyme A + H+  (peroxisome)
   Genes: C5E4A5_ZYGRC

4. malate dehydrogenase, peroxisomal (reversible), EC 1.1.1.37
   H+ + NADH + oxaloacetate → (S)-malate + NAD  (peroxisome)
   Genes: C5DQ43_ZYGRC

5. methylisocitrate lyase, EC 4.1.3.30
   (2S,3R)-3-hydroxybutane-1,2,3-tricarboxylic acid → pyruvate + succinate  (mitochondrion)
   Genes: C5DXF8_ZYGRC

6. pyruvate dehydrogenase (No1)
   coenzyme A [mitochondrion] + NAD [mitochondrion] + pyruvate [mitochondrion] + 3.9739e-06 prot_C5DXA8 [cytoplasm] + 3.9739e-06 prot_C5DP81 [cytoplasm] + 3.9739e-06 prot_C5DQ72 [cytoplasm] + 3.9739e-06 prot_C5DSP9 [cytoplasm] → acetyl-CoA [mitochondrion] + carbon dioxide [mitochondrion] + NADH [mitochondrion]
   Genes: C5DQ72_ZYGRC and C5DSP9_ZYGRC and C5DXA8_ZYGRC and C5DP81_ZYGRC

7. acetyl-CoA C-acetyltransferase, EC 2.3.1.9
   2 acetyl-CoA → acetoacetyl-CoA + coenzyme A  (mitochondrion)
   Genes: C5DPE5_ZYGRC

8. acetyl-CoA C-acetyltransferase (reversible), EC 2.3.1.9
   acetoacetyl-CoA + coenzyme A → 2 acetyl-CoA  (mitochondrion)
   Genes: C5DPE5_ZYGRC

9. citrate synthase, EC 2.3.3.1
   acetyl-CoA + H2O + oxaloacetate → citrate + coenzyme A + H+  (mitochondrion)
   Genes: C5E4A5_ZYGRC or C5DXE7_ZYGRC

10. citrate to cis-aconitate(3-) (arm)
   citrate → pmet_r_0302  (mitochondrion)
   Genes: C5DUM4_ZYGRC or C5E1M3_ZYGRC

11. citrate to cis-aconitate(3-) (No1)
   1.382e-10 prot_C5DUM4 [cytoplasm] + pmet_r_0302 [mitochondrion] → cis-aconitate [mitochondrion] + H2O [mitochondrion]
   Genes: C5DUM4_ZYGRC

12. cis-aconitate(3-) to isocitrate (arm)
   cis-aconitate + H2O → pmet_r_0280  (mitochondrion)
   Genes: C5DUM4_ZYGRC or C5E1M3_ZYGRC

13. cis-aconitate(3-) to isocitrate (No1)
   pmet_r_0280 [mitochondrion] + 1.382e-10 prot_C5DUM4 [cytoplasm] → isocitrate [mitochondrion]
   Genes: C5DUM4_ZYGRC

14. cis-aconitate(3-) to isocitrate (reversible) (arm)
   isocitrate → pmet_r_0280_REV  (mitochondrion)
   Genes: C5DUM4_ZYGRC or C5E1M3_ZYGRC

15. cis-aconitate(3-) to isocitrate (reversible) (No1)
   1.382e-10 prot_C5DUM4 [cytoplasm] + pmet_r_0280_REV [mitochondrion] → cis-aconitate [mitochondrion] + H2O [mitochondrion]
   Genes: C5DUM4_ZYGRC

16. citrate to cis-aconitate(3-) (reversible) (arm)
   cis-aconitate + H2O → pmet_r_0302_REV  (mitochondrion)
   Genes: C5DUM4_ZYGRC or C5E1M3_ZYGRC

17. citrate to cis-aconitate(3-) (reversible) (No1)
   1.382e-10 prot_C5DUM4 [cytoplasm] + pmet_r_0302_REV [mitochondrion] → citrate [mitochondrion]
   Genes: C5DUM4_ZYGRC

18. citrate to cis-aconitate(3-) (reversible) (No2)
   1.382e-10 prot_C5E1M3 [cytoplasm] + pmet_r_0302_REV [mitochondrion] → citrate [mitochondrion]
   Genes: C5E1M3_ZYGRC

19. cis-aconitate(3-) to isocitrate (reversible) (No2)
   1.382e-10 prot_C5E1M3 [cytoplasm] + pmet_r_0280_REV [mitochondrion] → cis-aconitate [mitochondrion] + H2O [mitochondrion]
   Genes: C5E1M3_ZYGRC

20. cis-aconitate(3-) to isocitrate (No2)
   pmet_r_0280 [mitochondrion] + 1.382e-10 prot_C5E1M3 [cytoplasm] → isocitrate [mitochondrion]
   Genes: C5E1M3_ZYGRC

21. citrate to cis-aconitate(3-) (No2)
   1.382e-10 prot_C5E1M3 [cytoplasm] + pmet_r_0302 [mitochondrion] → cis-aconitate [mitochondrion] + H2O [mitochondrion]
   Genes: C5E1M3_ZYGRC

22. N-formyl-L-kynurenine amidohydrolase, EC 3.5.1.9
   H2O + N-formyl-L-kynurenine → formate + H+ + L-kynurenine  (cytoplasm)
   Genes: C5DW84_ZYGRC

23. formate dehydrogenase (arm)
   formate + NAD → pmet_r_0445  (cytoplasm)
   Genes: ZYRO0G18876g [C5E184_ZYGRC] or ZYRO0G19866g [C5E1C4_ZYGRC] or ZYRO0G19866g [C5E1C4_ZYGRC] or ZYRO0G19866g [C5E1C4_ZYGRC]

24. formate dehydrogenase (No1)
   pmet_r_0445 + 8.9606e-06 prot_C5E184 → carbon dioxide + NADH  (cytoplasm)
   Genes: ZYRO0G18876g [C5E184_ZYGRC]

25. formate dehydrogenase (No2)
   pmet_r_0445 + 8.9606e-06 prot_C5E1C4 → carbon dioxide + NADH  (cytoplasm)
   Genes: ZYRO0G19866g [C5E1C4_ZYGRC]

26. catalase (arm)
   2 hydrogen peroxide → pmet_r_0255  (cytoplasm)
   Genes: ZYRO0C17842g [C5DUL9_ZYGRC] or ZYRO0G22462g [C5E1N5_ZYGRC]

27. catalase (No1)
   pmet_r_0255 + 2.0129e-05 prot_C5DUL9 → 2 H2O + oxygen  (cytoplasm)
   Genes: ZYRO0C17842g [C5DUL9_ZYGRC]

28. catalase (No2)
   pmet_r_0255 + 2.0129e-05 prot_C5E1N5 → 2 H2O + oxygen  (cytoplasm)
   Genes: ZYRO0G22462g [C5E1N5_ZYGRC]

29. catalase (arm)
   2 hydrogen peroxide → pmet_r_0256  (peroxisome)
   Genes: C5DXX0_ZYGRC or ZYRO0E10318g [C5E502_ZYGRC] or ZYRO0E10318g [C5E502_ZYGRC]

30. catalase (No1)
   pmet_r_0256 [peroxisome] + 2.2222e-09 prot_C5DXX0 [cytoplasm] → 2 H2O [peroxisome] + oxygen [peroxisome]
   Genes: C5DXX0_ZYGRC

31. catalase (No2)
   pmet_r_0256 [peroxisome] + 2.2222e-09 prot_C5E502 [cytoplasm] → 2 H2O [peroxisome] + oxygen [peroxisome]
   Genes: ZYRO0E10318g [C5E502_ZYGRC]

32. glutamine synthetase (No1)
   ammonium + ATP + L-glutamate + 3.9124e-05 prot_C5E113 → ADP + H+ + L-glutamine + phosphate  (cytoplasm)
   Genes: C5E113_ZYGRC

33. tetrahydrofolate aminomethyltransferase (No1)
   5,10-methenyl-THF [mitochondrion] + H2O [mitochondrion] + 3.0899e-07 prot_C5DPI0 [cytoplasm] + 3.0899e-07 prot_C5DSK7 [cytoplasm] + 3.0899e-07 prot_C5DXA8 [cytoplasm] + 3.0899e-07 prot_C5E4R6 [cytoplasm] → 5-formyltetrahydrofolic acid [mitochondrion] + H+ [mitochondrion]
   Genes: C5DSK7_ZYGRC and C5DPI0_ZYGRC and C5DXA8_ZYGRC and C5E4R6_ZYGRC

34. 2-methylcitrate synthase, EC 2.3.3.1
   H2O + oxaloacetate + propionyl-CoA → 2-methylcitrate + coenzyme A + H+  (mitochondrion)
   Genes: C5DXE7_ZYGRC

35. acetyl-CoA C-acetyltransferase, EC 2.3.1.9
   2 acetyl-CoA → acetoacetyl-CoA + coenzyme A  (cytoplasm)
   Genes: C5DPE5_ZYGRC

36. acetyl-CoA C-acetyltransferase (reversible), EC 2.3.1.9
   acetoacetyl-CoA + coenzyme A → 2 acetyl-CoA  (cytoplasm)
   Genes: C5DPE5_ZYGRC

37. malate synthase, EC 2.3.3.9
   acetyl-CoA + glyoxylate + H2O → (S)-malate + coenzyme A + H+  (cytoplasm)
   Genes: C5DSE8_ZYGRC

38. malate dehydrogenase, cytoplasmic (No1)
   (S)-malate + NAD + 1.5432e-05 prot_C5DSS7 → H+ + NADH + oxaloacetate  (cytoplasm)
   Genes: C5DSS7_ZYGRC

39. malate dehydrogenase, cytoplasmic (reversible) (No1)
   H+ + NADH + oxaloacetate + 6.101e-08 prot_C5DSS7 → (S)-malate + NAD  (cytoplasm)
   Genes: C5DSS7_ZYGRC

40. alanine glyoxylate aminotransferase, EC 2.6.1.44
   glyoxylate + L-alanine → L-glycine + pyruvate  (cytoplasm)
   Genes: C5DX89_ZYGRC

41. glycine hydroxymethyltransferase (reversible) (arm)
   5,10-methylenetetrahydrofolate + H2O + L-glycine → pmet_r_0502_REV  (cytoplasm)
   Genes: C5DRK3_ZYGRC or C5DX90_ZYGRC

42. glycine hydroxymethyltransferase (reversible) (No1)
   1.7581e-05 prot_C5DRK3 + pmet_r_0502_REV → L-serine + THF  (cytoplasm)
   Genes: C5DRK3_ZYGRC

43. glycine hydroxymethyltransferase (arm)
   L-serine + THF → pmet_r_0502  (cytoplasm)
   Genes: C5DRK3_ZYGRC or C5DX90_ZYGRC

44. glycine hydroxymethyltransferase (No1)
   pmet_r_0502 + 1.8519e-05 prot_C5DRK3 → 5,10-methylenetetrahydrofolate + H2O + L-glycine  (cytoplasm)
   Genes: C5DRK3_ZYGRC

45. glycine hydroxymethyltransferase (No2)
   pmet_r_0502 + 1.8519e-05 prot_C5DX90 → 5,10-methylenetetrahydrofolate + H2O + L-glycine  (cytoplasm)
   Genes: C5DX90_ZYGRC

46. glycine hydroxymethyltransferase (reversible) (No2)
   1.7581e-05 prot_C5DX90 + pmet_r_0502_REV → L-serine + THF  (cytoplasm)
   Genes: C5DX90_ZYGRC

47. isocitrate lyase, EC 4.1.3.1, 4.1.3.30
   isocitrate → glyoxylate + succinate  (cytoplasm)
   Genes: C5DTG2_ZYGRC

48. citrate to cis-aconitate(3-), cytoplasmic (arm)
   citrate → pmet_r_0303  (cytoplasm)
   Genes: C5DUM4_ZYGRC or C5E1M3_ZYGRC

49. citrate to cis-aconitate(3-), cytoplasmic (No1)
   1.382e-10 prot_C5DUM4 + pmet_r_0303 → cis-aconitate + H2O  (cytoplasm)
   Genes: C5DUM4_ZYGRC

50. cis-aconitate(3-) to isocitrate (arm)
   cis-aconitate + H2O → pmet_r_2305  (cytoplasm)
   Genes: C5DUM4_ZYGRC or C5E1M3_ZYGRC

51. cis-aconitate(3-) to isocitrate (No1)
   1.382e-10 prot_C5DUM4 + pmet_r_2305 → isocitrate  (cytoplasm)
   Genes: C5DUM4_ZYGRC

52. cis-aconitate(3-) to isocitrate (reversible) (arm)
   isocitrate → pmet_r_2305_REV  (cytoplasm)
   Genes: C5DUM4_ZYGRC or C5E1M3_ZYGRC

53. cis-aconitate(3-) to isocitrate (reversible) (No1)
   1.382e-10 prot_C5DUM4 + pmet_r_2305_REV → cis-aconitate + H2O  (cytoplasm)
   Genes: C5DUM4_ZYGRC

54. citrate to cis-aconitate(3-), cytoplasmic (reversible) (arm)
   cis-aconitate + H2O → pmet_r_0303_REV  (cytoplasm)
   Genes: C5DUM4_ZYGRC or C5E1M3_ZYGRC

55. citrate to cis-aconitate(3-), cytoplasmic (reversible) (No1)
   1.382e-10 prot_C5DUM4 + pmet_r_0303_REV → citrate  (cytoplasm)
   Genes: C5DUM4_ZYGRC

56. citrate to cis-aconitate(3-), cytoplasmic (reversible) (No2)
   1.382e-10 prot_C5E1M3 + pmet_r_0303_REV → citrate  (cytoplasm)
   Genes: C5E1M3_ZYGRC

57. cis-aconitate(3-) to isocitrate (reversible) (No2)
   1.382e-10 prot_C5E1M3 + pmet_r_2305_REV → cis-aconitate + H2O  (cytoplasm)
   Genes: C5E1M3_ZYGRC

58. cis-aconitate(3-) to isocitrate (No2)
   1.382e-10 prot_C5E1M3 + pmet_r_2305 → isocitrate  (cytoplasm)
   Genes: C5E1M3_ZYGRC

59. citrate to cis-aconitate(3-), cytoplasmic (No2)
   1.382e-10 prot_C5E1M3 + pmet_r_0303 → cis-aconitate + H2O  (cytoplasm)
   Genes: C5E1M3_ZYGRC

60. glycine cleavage system (No1)
   L-glycine [mitochondrion] + NAD [mitochondrion] + THF [mitochondrion] + 3.0899e-07 prot_C5DPI0 [cytoplasm] + 3.0899e-07 prot_C5DSK7 [cytoplasm] + 3.0899e-07 prot_C5DXA8 [cytoplasm] + 3.0899e-07 prot_C5E4R6 [cytoplasm] → 5,10-methylenetetrahydrofolate [mitochondrion] + ammonium [mitochondrion] + carbon dioxide [mitochondrion] + NADH [mitochondrion]
   Genes: C5DSK7_ZYGRC and C5DPI0_ZYGRC and C5DXA8_ZYGRC and C5E4R6_ZYGRC

61. glycine hydroxymethyltransferase (reversible) (arm)
   5,10-methylenetetrahydrofolate + H2O + L-glycine → pmet_r_0503_REV  (mitochondrion)
   Genes: C5DRK3_ZYGRC or C5DX90_ZYGRC

62. glycine hydroxymethyltransferase (reversible) (No1)
   1.7581e-05 prot_C5DRK3 [cytoplasm] + pmet_r_0503_REV [mitochondrion] → L-serine [mitochondrion] + THF [mitochondrion]
   Genes: C5DRK3_ZYGRC

63. glycine hydroxymethyltransferase (arm)
   L-serine + THF → pmet_r_0503  (mitochondrion)
   Genes: C5DRK3_ZYGRC or C5DX90_ZYGRC

64. glycine hydroxymethyltransferase (No1)
   1.8519e-05 prot_C5DRK3 [cytoplasm] + pmet_r_0503 [mitochondrion] → 5,10-methylenetetrahydrofolate [mitochondrion] + H2O [mitochondrion] + L-glycine [mitochondrion]
   Genes: C5DRK3_ZYGRC

65. glycine-cleavage complex (lipoamide) (No1)
   H+ [mitochondrion] + L-glycine [mitochondrion] + lipoamide [mitochondrion] + 4.2801e-07 prot_C5DPI0 [cytoplasm] + 4.2801e-07 prot_C5DSK7 [cytoplasm] + 4.2801e-07 prot_C5DXA8 [cytoplasm] + 4.2801e-07 prot_C5E4R6 [cytoplasm] → carbon dioxide [mitochondrion] + S(8)-aminomethyldihydrolipoamide [mitochondrion]
   Genes: C5DSK7_ZYGRC and C5DPI0_ZYGRC and C5DXA8_ZYGRC and C5E4R6_ZYGRC

66. glycine-cleavage system (lipoamide) (No1)
   S(8)-aminomethyldihydrolipoamide [mitochondrion] + THF [mitochondrion] + 3.0899e-07 prot_C5DPI0 [cytoplasm] + 3.0899e-07 prot_C5DSK7 [cytoplasm] + 3.0899e-07 prot_C5DXA8 [cytoplasm] + 3.0899e-07 prot_C5E4R6 [cytoplasm] → 5,10-methylenetetrahydrofolate [mitochondrion] + ammonium [mitochondrion] + dihydrolipoamide [mitochondrion]
   Genes: C5DSK7_ZYGRC and C5DPI0_ZYGRC and C5DXA8_ZYGRC and C5E4R6_ZYGRC

67. glycine-cleavage complex (lipoamide) (arm)
   dihydrolipoamide + NAD → pmet_r_0505  (mitochondrion)
   Genes: (C5DSK7_ZYGRC and C5DPI0_ZYGRC and C5DXA8_ZYGRC and C5E4R6_ZYGRC) or (C5DY60_ZYGRC and C5DXA8_ZYGRC and C5DP90_ZYGRC)

68. glycine-cleavage complex (lipoamide) (No1)
   3.0899e-07 prot_C5DPI0 [cytoplasm] + 3.0899e-07 prot_C5DSK7 [cytoplasm] + 3.0899e-07 prot_C5DXA8 [cytoplasm] + 3.0899e-07 prot_C5E4R6 [cytoplasm] + pmet_r_0505 [mitochondrion] → H+ [mitochondrion] + lipoamide [mitochondrion] + NADH [mitochondrion]
   Genes: C5DSK7_ZYGRC and C5DPI0_ZYGRC and C5DXA8_ZYGRC and C5E4R6_ZYGRC

69. oxoglutarate dehydrogenase (lipoamide) (No1)
   2-oxoglutarate [mitochondrion] + H+ [mitochondrion] + lipoamide [mitochondrion] + 4.2801e-07 prot_C5DXA8 [cytoplasm] + 4.2801e-07 prot_C5DP90 [cytoplasm] + 4.2801e-07 prot_C5DY60 [cytoplasm] → carbon dioxide [mitochondrion] + S(8)-succinyldihydrolipoamide [mitochondrion]
   Genes: C5DY60_ZYGRC and C5DXA8_ZYGRC and C5DP90_ZYGRC

70. oxoglutarate dehydrogenase (dihydrolipoamide S-succinyltransferase) (No1)
   coenzyme A [mitochondrion] + S(8)-succinyldihydrolipoamide [mitochondrion] + 3.0899e-07 prot_C5DXA8 [cytoplasm] + 3.0899e-07 prot_C5DP90 [cytoplasm] + 3.0899e-07 prot_C5DY60 [cytoplasm] → dihydrolipoamide [mitochondrion] + succinyl-CoA [mitochondrion]
   Genes: C5DY60_ZYGRC and C5DXA8_ZYGRC and C5DP90_ZYGRC

71. glycine-cleavage complex (lipoamide) (No2)
   3.0899e-07 prot_C5DXA8 [cytoplasm] + pmet_r_0505 [mitochondrion] + 3.0899e-07 prot_C5DP90 [cytoplasm] + 3.0899e-07 prot_C5DY60 [cytoplasm] → H+ [mitochondrion] + lipoamide [mitochondrion] + NADH [mitochondrion]
   Genes: C5DY60_ZYGRC and C5DXA8_ZYGRC and C5DP90_ZYGRC

72. glycine-cleavage complex (lipoylprotein) (No1)
   H+ [mitochondrion] + L-glycine [mitochondrion] + lipoylprotein [mitochondrion] + 3.0899e-07 prot_C5DPI0 [cytoplasm] + 3.0899e-07 prot_C5DSK7 [cytoplasm] + 3.0899e-07 prot_C5DXA8 [cytoplasm] + 3.0899e-07 prot_C5E4R6 [cytoplasm] → carbon dioxide [mitochondrion] + S(8)-aminomethyldihydrolipoylprotein [mitochondrion]
   Genes: C5DSK7_ZYGRC and C5DPI0_ZYGRC and C5DXA8_ZYGRC and C5E4R6_ZYGRC

73. glycine-cleavage complex (lipoylprotein) (No1)
   S(8)-aminomethyldihydrolipoylprotein [mitochondrion] + THF [mitochondrion] + 3.0899e-07 prot_C5DPI0 [cytoplasm] + 3.0899e-07 prot_C5DSK7 [cytoplasm] + 3.0899e-07 prot_C5DXA8 [cytoplasm] + 3.0899e-07 prot_C5E4R6 [cytoplasm] → 5,10-methylenetetrahydrofolate [mitochondrion] + ammonium [mitochondrion] + dihydrolipoylprotein [mitochondrion]
   Genes: C5DSK7_ZYGRC and C5DPI0_ZYGRC and C5DXA8_ZYGRC and C5E4R6_ZYGRC

74. glycine-cleavage complex (lipoylprotein) (No1)
   dihydrolipoylprotein [mitochondrion] + NAD [mitochondrion] + 3.0899e-07 prot_C5DPI0 [cytoplasm] + 3.0899e-07 prot_C5DSK7 [cytoplasm] + 3.0899e-07 prot_C5DXA8 [cytoplasm] + 3.0899e-07 prot_C5E4R6 [cytoplasm] → H+ [mitochondrion] + lipoylprotein [mitochondrion] + NADH [mitochondrion]
   Genes: C5DSK7_ZYGRC and C5DPI0_ZYGRC and C5DXA8_ZYGRC and C5E4R6_ZYGRC

75. glycine hydroxymethyltransferase (No2)
   1.8519e-05 prot_C5DX90 [cytoplasm] + pmet_r_0503 [mitochondrion] → 5,10-methylenetetrahydrofolate [mitochondrion] + H2O [mitochondrion] + L-glycine [mitochondrion]
   Genes: C5DX90_ZYGRC

76. glycine hydroxymethyltransferase (reversible) (No2)
   1.7581e-05 prot_C5DX90 [cytoplasm] + pmet_r_0503_REV [mitochondrion] → L-serine [mitochondrion] + THF [mitochondrion]
   Genes: C5DX90_ZYGRC

77. malate dehydrogenase (No1)
   (S)-malate [mitochondrion] + NAD [mitochondrion] + 1.5432e-05 prot_C5E3W9 [cytoplasm] → H+ [mitochondrion] + NADH [mitochondrion] + oxaloacetate [mitochondrion]
   Genes: C5E3W9_ZYGRC

78. malate dehydrogenase (reversible) (No1)
   H+ [mitochondrion] + NADH [mitochondrion] + oxaloacetate [mitochondrion] + 6.101e-08 prot_C5E3W9 [cytoplasm] → (S)-malate [mitochondrion] + NAD [mitochondrion]
   Genes: C5E3W9_ZYGRC

Subsystem: Glyoxylate and dicarboxylate metabolism